Glutathione metabolism - Sinorhizobium numidicum
KEGG pathway enu00480
Organism: Sinorhizobium numidicum (Prokaryotes > Bacteria > Alphaproteobacteria > Sinorhizobium)
The steps and any description are KEGG's general ones. This genome's genes are matched to them by orthology.
Class: Metabolism > Metabolism of other amino acids

Glutathione biosynthesis, glutamate => glutathione (module M00118, complete in this genome)
1) L-Glutamate => gamma-L-Glutamyl-L-cysteine. ATP + L-Glutamate + L-Cysteine <=> ADP + Orthophosphate + gamma-L-Glutamyl-L-cysteine (R00894, EC 6.3.2.2). Catalysed by glutamate---cysteine ligase: PYH37_002984.
2) gamma-L-Glutamyl-L-cysteine => Glutathione. ATP + gamma-L-Glutamyl-L-cysteine + Glycine <=> ADP + Orthophosphate + Glutathione (R00497, EC 6.3.2.3). Catalysed by glutathione synthase: gshB (PYH37_002536), PYH37_000827.

Further reactions
- 5-Oxoproline => L-Glutamate. ATP + 5-Oxoproline + 2 H2O <=> ADP + Orthophosphate + L-Glutamate (R00251, EC 3.5.2.9). Catalysed by 5-oxoprolinase (ATP-hydrolysing) subunit A: PYH37_001523, PYH37_006290; 5-oxoprolinase (ATP-hydrolysing) subunit C: PYH37_006291.
- NADPH + Glutathione disulfide => NADP+ + Glutathione. 2 Glutathione + NADP+ <=> Glutathione disulfide + NADPH + H+ (R00115, EC 1.8.1.7). Catalysed by glutathione reductase (NADPH): gor (PYH37_004236).
- Glutathione => Cys-Gly + L-Glutamate. Glutathione + H2O <=> Cys-Gly + L-Glutamate (R00494, EC 3.4.19.13). Catalysed by gamma-glutamyltranspeptidase / glutathione hydrolase: ggt (PYH37_000227), ggt (PYH37_001865).
- Cys-Gly => Glycine + L-Cysteine. Cys-Gly + H2O <=> L-Cysteine + Glycine (R00899, EC 3.4.11.1, 3.4.11.2). Catalysed by leucyl aminopeptidase: PYH37_002341, PYH37_003392; aminopeptidase N: pepN (PYH37_003263).
- Glutathione + L-Amino acid => (5-L-Glutamyl)-L-amino acid + Cys-Gly. Glutathione + L-Amino acid <=> Cys-Gly + (5-L-Glutamyl)-L-amino acid (R01262, EC 2.3.2.2). Catalysed by gamma-glutamyltranspeptidase / glutathione hydrolase: ggt.
- RX + Glutathione => R-S-Glutathione. RX + Glutathione <=> Halide + R-S-Glutathione (R03522, EC 2.5.1.18). Catalysed by glutathione S-transferase: PYH37_002493, PYH37_002521, PYH37_003183, PYH37_003187, PYH37_004483, PYH37_004508, PYH37_004587, PYH37_005743, PYH37_000571, PYH37_001161, PYH37_001189, PYH37_001503, PYH37_001513.
- R-S-Glutathione => R-S-Cysteinylglycine + L-Glutamate. R-S-Glutathione + H2O <=> R-S-Cysteinylglycine + L-Glutamate (R03916, EC 2.3.2.2). Catalysed by gamma-glutamyltranspeptidase / glutathione hydrolase: ggt.
- R-S-Cysteinylglycine => S-Substituted L-cysteine + Glycine. R-S-Cysteinylglycine + H2O <=> S-Substituted L-cysteine + Glycine (R04951, EC 3.4.11.1, 3.4.11.2). Catalysed by leucyl aminopeptidase: PYH37_002341, PYH37_003392; aminopeptidase N: pepN.
- Glutathione <=> Cys-Gly + 5-Oxoproline (R11861, EC 4.3.2.7). Catalysed by glutathione-specific gamma-glutamylcyclotransferase: PYH37_005160.
- Glutathione => Glutathione disulfide. 2 Glutathione + ROOH <=> Glutathione disulfide + H2O + ROH (R12578, EC 1.11.1.27). Catalysed by glutaredoxin/glutathione-dependent peroxiredoxin: PYH37_003131.
- NADP+ => NADPH. Isocitrate + NADP+ <=> 2-Oxoglutarate + CO2 + NADPH + H+ (R00267, EC 1.1.1.42). Catalysed by isocitrate dehydrogenase: PYH37_004176.
- NADP+ => NADPH. 6-Phospho-D-gluconate + NADP+ <=> D-Ribulose 5-phosphate + CO2 + NADPH + H+ (R01528, EC 1.1.1.44). Catalysed by 6-phosphogluconate dehydrogenase: gndA (PYH37_004323).
- NADP+ => NADPH. beta-D-Glucose 6-phosphate + NADP+ <=> D-Glucono-1,5-lactone 6-phosphate + NADPH + H+ (R02736, EC 1.1.1.363, 1.1.1.49). Catalysed by glucose-6-phosphate 1-dehydrogenase: zwf (PYH37_002918).
- L-Ornithine => Putrescine. L-Ornithine <=> Putrescine + CO2 (R00670, EC 4.1.1.17). Catalysed by ornithine decarboxylase: odc2 (PYH37_005427).

Modules complete in this genome
- Glutathione biosynthesis, glutamate => glutathione (M00118)
